One subsystem of EMBL GEMs Gordonia paraffinivorans NBRC 108238, a genome-scale metabolic model of Gordonia paraffinivorans NBRC 108238: 12 reactions and 15 genes.
The model file names no subsystems; reactions are grouped by the subsystem or pathway that their identifiers have in BiGG, VMH, KEGG or MetaCyc, so a group may be only a fragment of its pathway.

1. Aspartate kinase, EC 2.7.2.4
   L-Aspartate + ATP ⇌ 4-Phospho-L-aspartate + ADP  (cytosol)
   Genes: WP_006901614.1

2. Aspartate-semialdehyde dehydrogenase, EC 1.2.1.11
   L-Aspartate 4-semialdehyde + NADP+ + Phosphate ⇌ 4-Phospho-L-aspartate + H+ + NADPH  (cytosol)
   Genes: WP_006901613.1

3. Homoserine dehydrogenase (NADPH), EC 1.1.1.3
   L-Homoserine + NADP+ ⇌ L-Aspartate 4-semialdehyde + H+ + NADPH  (cytosol)
   Genes: WP_040527135.1

4. Dihydrodipicolinate synthase
   L-Aspartate 4-semialdehyde + Pyruvate → 2,3-Dihydrodipicolinate + H+ + 2 H2O  (cytosol)
   Genes: dapA [WP_040526377_1]

5. Dihydrodipicolinate reductase (NADPH), EC 1.3.1.26
   2,3-Dihydrodipicolinate + H+ + NADPH → NADP+ + 2,3,4,5-Tetrahydrodipicolinate  (cytosol)
   Genes: dapB [WP_006899221_1] or WP_006902469.1

6. Tetrahydrodipicolinate succinylase, EC 2.3.1.117
   H2O + Succinyl-CoA + 2,3,4,5-Tetrahydrodipicolinate → CoA + N-Succinyl-2-L-amino-6-oxoheptanedioate  (cytosol)
   Genes: dapD [WP_083900168_1]

7. Succinyldiaminopimelate transaminase, EC 2.6.1.17
   2-Oxoglutarate + N-Succinyl-LL-2,6-diaminoheptanedioate ⇌ L-Glutamate + N-Succinyl-2-L-amino-6-oxoheptanedioate  (cytosol)
   Genes: WP_006898626.1 or WP_006902017.1

8. Homoserine kinase, EC 2.7.1.39
   ATP + L-Homoserine → ADP + H+ + O-Phospho-L-homoserine  (cytosol)
   Genes: WP_006901308.1

9. Threonine synthase, EC 4.2.3.1
   H2O + O-Phospho-L-homoserine → Phosphate + L-Threonine  (cytosol)
   Genes: thrC [WP_006901307_1]

10. Succinyl-diaminopimelate desuccinylase, EC 3.5.1.18
   H2O + N-Succinyl-LL-2,6-diaminoheptanedioate → LL-2,6-Diaminoheptanedioate + Succinate  (cytosol)
   Genes: dapE [WP_006898623_1] or WP_006900391.1

11. Diaminopimelate epimerase, EC 5.1.1.7
   LL-2,6-Diaminoheptanedioate ⇌ Meso-2,6-Diaminoheptanedioate  (cytosol)
   Genes: WP_006899184.1

12. Diaminopimelate decarboxylase, EC 4.1.1.20
   Meso-2,6-Diaminoheptanedioate + H+ → CO2 + L-Lysine  (cytosol)
   Genes: lysA [WP_006901305_1]

Subsystem: Threonine and Lysine Metabolism